Autophagy - other - Alternaria alternata
KEGG pathway aalt04136
Organism: Alternaria alternata (Eukaryotes > Fungi > Ascomycetes > Dothideomycetes)
Projected from a reference pathway through KEGG orthologs, so not all of it need apply to this organism.
Class: Cellular Processes > Transport and catabolism

Autophagy is a degradative pathway for the removal of cytoplasmic materials in eukaryotic cells, and is characterized by the formation of a double-membrane structure called the autophagosome, either in a housekeeping capacity or during stress and senescence. The process of autophagy could be divided into several stages: induction, vesicle nucleation, elongation and closure, and fusion and digestion. Most essential autophagic machineries are conserved throughout eukaryotes (see map04140 for animals and map04138 for fungi). This map is for other eukaryotes including plants and protists, where autophagy related genes (ATGs) play similar roles in the life cycle. However, autophagy has been relatively less studied in lower eukaryotes.

Interactions and regulation (reference wiring, genes placed by orthology)
* CC77DRAFT_4838 [RAPTOR] binds CC77DRAFT_1091695 [MTOR].
* CC77DRAFT_1091695 [MTOR] binds CC77DRAFT_1038568 [MLST8].
* The complex of CC77DRAFT_4838 [RAPTOR] + CC77DRAFT_1091695 [MTOR] + CC77DRAFT_1038568 [MLST8] inhibits the complex of CC77DRAFT_590810 [ULK2] + CC77DRAFT_83480 [ATG13] + CC77DRAFT_1017283 [ATG11] + CC77DRAFT_1030753 [ATG101] by phosphorylation.
* The complex of CC77DRAFT_4838 [RAPTOR] + CC77DRAFT_1091695 [MTOR] + CC77DRAFT_1038568 [MLST8] activates CC77DRAFT_1031295 [IGBP1].
* CC77DRAFT_1031295 [IGBP1] activates CC77DRAFT_1020592 [PPP2C].
* CC77DRAFT_1020592 [PPP2C] inhibits the complex of CC77DRAFT_590810 [ULK2] + CC77DRAFT_83480 [ATG13] + CC77DRAFT_1017283 [ATG11] + CC77DRAFT_1030753 [ATG101] by dephosphorylation.
* CC77DRAFT_590810 [ULK2] activates CC77DRAFT_83480 [ATG13].
* CC77DRAFT_83480 [ATG13] binds CC77DRAFT_1030753 [ATG101] and CC77DRAFT_1017283 [ATG11].
* CC77DRAFT_1017283 [ATG11] binds CC77DRAFT_1030753 [ATG101].
* CC77DRAFT_1056374 [PIK3C3] activates 1-Phosphatidyl-D-myo-inositol by phosphorylation.
* CC77DRAFT_1019961 [ATG10L] activates CC77DRAFT_1020318 [ATG12].
* CC77DRAFT_988321 [ATG5] binds CC77DRAFT_1020318 [ATG12].
* The complex of CC77DRAFT_1020318 [ATG12] + CC77DRAFT_988321 [ATG5] indirectly activates CC77DRAFT_1064072 [GABARAP].
* The complex of CC77DRAFT_1020318 [ATG12] + CC77DRAFT_988321 [ATG5] activates CC77DRAFT_953511 [ATG3].
* CC77DRAFT_953511 [ATG3] activates CC77DRAFT_1064072 [GABARAP].
* CC77DRAFT_1016844 [ATG4] activates CC77DRAFT_1064072 [GABARAP].
* CC77DRAFT_1016844 [ATG4] inhibits the complex of CC77DRAFT_1064072 [GABARAP] + Phosphatidylethanolamine.
* CC77DRAFT_1023712 [ATG7] activates CC77DRAFT_1020318 [ATG12] and CC77DRAFT_1064072 [GABARAP].

Genes
* CC77DRAFT_4838: WD repeat-containing protein mip1 [K07204]
* CC77DRAFT_1091695: ARM repeat-containing protein [K07203; EC 2.7.11.1]
* CC77DRAFT_1038568: WD40 repeat-like protein [K08266]
* CC77DRAFT_590810: MAP/microtubule affinity-regulating kinase 4 [K08269; EC 2.7.11.1]
* CC77DRAFT_83480: hypothetical protein [K08331]
* CC77DRAFT_1030753: DUF1649-domain-containing protein [K19730]
* CC77DRAFT_1017283: hypothetical protein [K08330]
* CC77DRAFT_1031295: type 2A phosphatase-associated protein 42 [K17606]
* CC77DRAFT_1020592: serine/threonine-protein phosphatase PP2A catalytic subunit [K04382; EC 3.1.3.16]
* CC77DRAFT_1023530: APG9-domain-containing protein [K17907]
* CC77DRAFT_1013179: hypothetical protein [K17906]
* CC77DRAFT_1031444: WD40 repeat-like protein [K17908]
* CC77DRAFT_1039982: APG6-domain-containing protein [K08334]
* CC77DRAFT_1056374: phosphatidylinositol 3-kinase [K00914; EC 2.7.1.137]
* CC77DRAFT_994109: ARM repeat-containing protein [K08333; EC 2.7.11.1]
* CC77DRAFT_1020318: ubiquitin-like protein ATG12 [K08336]
* CC77DRAFT_988321: autophagy protein 5 [K08339]
* CC77DRAFT_1023712: autophagy-related protein 7 [K08337]
* CC77DRAFT_1019961: hypothetical protein [K17888]
* CC77DRAFT_953511: autophagocytosis protein [K08343]
* CC77DRAFT_1064072: light chain 3 [K08341]
* CC77DRAFT_1016844: peptidase family C54 protein [K08342; EC 3.4.22.-]
